Pathway: Thiamine metabolism - Pleurodeles waltl (Iberian ribbed newt)
KEGG pathway pwl00730
Organism: Pleurodeles waltl (Iberian ribbed newt) (Eukaryotes > Animals > Amphibians > Caudata)
Projected from a reference pathway through KEGG orthologs, so not all of it need apply to this organism.
Class: Metabolism > Metabolism of cofactors and vitamins

## Reactions
Thiamin monophosphate => Thiamine. Thiamin monophosphate + H2O <=> Thiamine + Orthophosphate (R02135, EC 3.1.3.1). Catalysed by alkaline phosphatase: 138265277, 138300552.
Thiamine => Thiamin diphosphate. ATP + Thiamine <=> AMP + Thiamin diphosphate (R00619, EC 2.7.6.2). Catalysed by thiamine pyrophosphokinase: TPK1 (138261927).
Thiamin diphosphate => Thiamin monophosphate. Thiamin diphosphate + H2O <=> Thiamin monophosphate + Orthophosphate (R00615, EC 3.6.1.15). Catalysed by nucleoside-triphosphatase: NTPCR (138296096).
Thiamin triphosphate => Thiamin diphosphate. Thiamin triphosphate + H2O <=> Thiamin diphosphate + Orthophosphate (R00618, EC 3.6.1.28). Catalysed by thiamine-triphosphatase: THTPA (138299690).
Thiamin diphosphate => Thiamin triphosphate. Thiamin diphosphate + ADP <=> Thiamin triphosphate + AMP (R11319, EC 2.7.4.3). Catalysed by adenylate kinase: AK4 (138293337).
[Enzyme]-cysteine + L-Cysteine => [Enzyme]-S-sulfanylcysteine. [Enzyme]-cysteine + L-Cysteine <=> [Enzyme]-S-sulfanylcysteine + L-Alanine (R07460, EC 2.8.1.7). Catalysed by cysteine desulfurase: NFS1 (138304109).
